Menaquinone biosynthesis in Helcobacillus massiliensis UMB10441

Genome GCF_033106145.1 (Actinomycetota); 9 of 12 orthologous groups present.

- MenF, Isochorismate synthase (COG1169; EC 5.4.4.2): R3I40_RS07760 (WP_285262460.1, 429 aa)
  chorismate = isochorismate
- MenD, 2-succinyl-5-enolpyruvyl-6-hydroxy-3-cyclohexene-1-carboxylate synthase (COG1165; EC 2.2.1.9): R3I40_RS07770 (WP_317699935.1, 582 aa)
  isochorismate + 2-oxoglutarate + H(+) = 5-enolpyruvoyl-6-hydroxy-2-succinyl-cyclohex-3-ene-1-carboxylate + CO2
- MenH, 2-succinyl-6-hydroxy-2,4-cyclohexadiene-1-carboxylate synthase (COG0596; EC 4.2.99.20): R3I40_RS05605 (WP_285261648.1, 901 aa), R3I40_RS07815 (WP_239376593.1, 296 aa), R3I40_RS08455 (WP_285261760.1, 424 aa), R3I40_RS08990 (WP_183376375.1, 284 aa), R3I40_RS11190 (WP_317700011.1, 444 aa)
  5-enolpyruvoyl-6-hydroxy-2-succinyl-cyclohex-3-ene-1-carboxylate = (1R,6R)-6-hydroxy-2-succinyl-cyclohexa-2,4-diene-1-carboxylate + pyruvate
- MenE/FadK, O-succinylbenzoic acid-CoA ligase (COG0318; EC 6.2.1.26): R3I40_RS05605 (WP_285261648.1, 901 aa), R3I40_RS06365 (WP_285262167.1, 496 aa), R3I40_RS07790 (WP_285262456.1, 412 aa)
  2-succinylbenzoate + ATP + CoA = 2-succinylbenzoyl-CoA + AMP + diphosphate
- MenB, 1,4-dihydroxy-2-naphthoyl-CoA synthase (COG0447; EC 4.1.3.36): R3I40_RS07785 (WP_239373874.1, 326 aa)
  2-succinylbenzoyl-CoA + H(+) = 1,4-dihydroxy-2-naphthoyl-CoA + H2O
- FadM, 1,4-dihydroxy-2-naphthoyl-CoA hydrolase (COG0824; EC 3.1.2.28): R3I40_RS06640 (WP_239374105.1, 157 aa)
  1,4-dihydroxy-2-naphthoyl-CoA + H2O = 1,4-dihydroxy-2-naphthoate + CoA + H(+)
- MenA, 1,4-dihydroxy-2-naphthoate polyprenyltransferase (COG1575; EC 2.5.1.74): R3I40_RS07795 (WP_183375712.1, 301 aa)
  an all-trans-polyprenyl diphosphate + 1,4-dihydroxy-2-naphthoate + H(+) = a 2-demethylmenaquinol + CO2 + diphosphate
- Add, 6-amino-6-deoxyfutalosine deaminase (COG1816; EC 3.5.4.40): R3I40_RS07705 (WP_239373898.1, 339 aa)
  6-amino-6-deoxyfutalosine + H2O + H(+) = futalosine + NH4(+)
- MtnN, Futalosine hydrolase (COG0775; EC 3.2.2.26): R3I40_RS11275 (WP_246371094.1, 243 aa)
  futalosine + H2O = dehypoxanthine futalosine + hypoxanthine
Not found in this genome: MenC (COG1441), MqnA (COG1427), MqnD (COG2107)
